Photosynthesis > photophosphorylation > photosystem II > photosynthetic acclimation > regulatory phosphorylation > phosphatase (PPH1/TAP38)
Davidia involucrata, MapMan bin assignment (PLAZA 5.0)

Identifier: 1.1.1.5.1.3
Parent bin: Photosynthesis > photophosphorylation > photosystem II > photosynthetic acclimation > regulatory phosphorylation

Genes assigned to this bin (1):
- Dinv29259
